One subsystem of 2748301.3 (emmamglass/ProbioticsAndWomensHealth), a genome-scale metabolic model of Streptococcus vaginalis: 3 reactions and 6 genes.
The model file names no subsystems; reactions are grouped by the subsystem or pathway that their identifiers have in BiGG, VMH, KEGG or MetaCyc, so a group may be only a fragment of its pathway.
Gene identifiers with a prefix, such as amij:EQM06_11510, appear to be sequence matches in KEGG and can belong to other species.

1. ethylnitronate:oxygen 2-oxidoreductase (nitrite-forming), EC 1.13.12.16
   Ethylnitronate + FMNH2 + O2 + H+ <=> Acetaldehyde + Nitrite + H2O + FMN  (cytosol)
   Genes: amij:EQM06_11510

2. ammonium-hydroxide:NADP+ oxidoreductase, EC 1.7.1.4
   3 NADH + 4 H+ + Nitrite => NH4OH + H2O + 3 NAD  (cytosol)
   Genes: ccb:Clocel_3480

3. ATP:carbamate phosphotransferase, EC 2.7.2.2
   Carbamate + ATP <=> ADP + Carbamoylphosphate  (cytosol)
   Genes: spei:EHW89_03840 or haxi:HAALTHF_04080n or spei:EHW89_03835 or sang:SAIN_0556

Genes: amij:EQM06_11510, spei:EHW89_03840, haxi:HAALTHF_04080n, spei:EHW89_03835, sang:SAIN_0556, ccb:Clocel_3480

Subsystem: Nitrogen metabolism